A KEGG organism pathway
Organism: Bacillus pacificus (Prokaryotes > Bacteria > Bacilli > Bacillus)
Projected from a reference pathway through KEGG orthologs, so not all of it need apply to this organism.
Only part of this genome's gene assignments is listed here.

Reaction sequence 1
1) L-Methionine => S-Adenosyl-L-methionine. Orthophosphate + Diphosphate + S-Adenosyl-L-methionine <=> ATP + L-Methionine + H2O (R00177, EC 2.5.1.6). Catalysed by S-adenosylmethionine synthetase: metK (LMD38_03070).
2) S-Adenosyl-L-methionine => S-Adenosylmethioninamine. S-Adenosyl-L-methionine + H+ <=> S-Adenosylmethioninamine + CO2 (R00178, EC 4.1.1.50). Catalysed by S-adenosylmethionine decarboxylase: speH1 (LMD38_04015).
3) S-Adenosylmethioninamine => 5'-Methylthioadenosine. S-Adenosylmethioninamine + Putrescine <=> 5'-Methylthioadenosine + Spermidine (R01920, EC 2.5.1.16). Catalysed by spermidine synthase: speE (LMD38_26995).
4) 5'-Methylthioadenosine => 5-Methylthio-D-ribose. 5'-Methylthioadenosine + H2O <=> Adenine + 5-Methylthio-D-ribose (R01401, EC 3.2.2.9). Catalysed by adenosylhomocysteine nucleosidase: mtnN (LMD38_05135), LMD38_10395, LMD38_12755, mtnN (LMD38_14280).
5) 5-Methylthio-D-ribose => S-Methyl-5-thio-D-ribose 1-phosphate. ATP + 5-Methylthio-D-ribose <=> ADP + S-Methyl-5-thio-D-ribose 1-phosphate (R04143, EC 2.7.1.100). Catalysed by 5-methylthioribose kinase: mtnK (LMD38_06920).
- Alternative to steps 4-5: 5'-Methylthioadenosine => S-Methyl-5-thio-D-ribose 1-phosphate. 5'-Methylthioadenosine + Orthophosphate <=> Adenine + S-Methyl-5-thio-D-ribose 1-phosphate (R01402, EC 2.4.2.28). Catalysed by purine-nucleoside/S-methyl-5'-thioadenosine phosphorylase / adenosine deaminase: pgeF (LMD38_07620).
6) S-Methyl-5-thio-D-ribose 1-phosphate <=> S-Methyl-5-thio-D-ribulose 1-phosphate (R04420, EC 5.3.1.23). Catalysed by methylthioribose-1-phosphate isomerase: mtnA (LMD38_06925).
7) S-Methyl-5-thio-D-ribulose 1-phosphate => 2,3-Diketo-5-methylthiopentyl-1-phosphate. S-Methyl-5-thio-D-ribulose 1-phosphate <=> 2,3-Diketo-5-methylthiopentyl-1-phosphate + H2O (R07392, EC 4.2.1.109). Catalysed by methylthioribulose-1-phosphate dehydratase: LMD38_06895, LMD38_19700.
8) 2,3-Diketo-5-methylthiopentyl-1-phosphate <=> 2-Hydroxy-3-keto-5-methylthiopentenyl-1-phosphate (R07393, EC 5.3.2.5). Catalysed by 2,3-diketo-5-methylthiopentyl-1-phosphate enolase: mtnW (LMD38_06905).
9) 2-Hydroxy-3-keto-5-methylthiopentenyl-1-phosphate => 1,2-Dihydroxy-5-(methylthio)pent-1-en-3-one. 2-Hydroxy-3-keto-5-methylthiopentenyl-1-phosphate + H2O <=> 1,2-Dihydroxy-5-(methylthio)pent-1-en-3-one + Orthophosphate (R07394, EC 3.1.3.87). Catalysed by 2-hydroxy-3-keto-5-methylthiopentenyl-1-phosphate phosphatase: mtnX (LMD38_06900).
10) 1,2-Dihydroxy-5-(methylthio)pent-1-en-3-one => 4-Methylthio-2-oxobutanoic acid. 1,2-Dihydroxy-5-(methylthio)pent-1-en-3-one + Oxygen <=> 4-Methylthio-2-oxobutanoic acid + Formate (R07364, EC 1.13.11.54). Catalysed by 1,2-dihydroxy-3-keto-5-methylthiopentene dioxygenase: LMD38_06890.
11) 4-Methylthio-2-oxobutanoic acid <=> L-Methionine. L-Glutamine + 4-Methylthio-2-oxobutanoic acid <=> 2-Oxoglutaramate + L-Methionine (R12507, EC 2.6.1.117). Catalysed by L-glutamine---4-(methylsulfanyl)-2-oxobutanoate aminotransferase: LMD38_06910.

Reaction sequence 2 (genes listed for only part of it)
1) L-Aspartate => 4-Phospho-L-aspartate. ATP + L-Aspartate <=> ADP + 4-Phospho-L-aspartate (R00480, EC 2.7.2.4). Catalysed by aspartate kinase: dapG (LMD38_08130), LMD38_17580.
2) 4-Phospho-L-aspartate => L-Aspartate 4-semialdehyde. L-Aspartate 4-semialdehyde + Orthophosphate + NADP+ <=> 4-Phospho-L-aspartate + NADPH + H+ (R02291, EC 1.2.1.11). Catalysed by aspartate-semialdehyde dehydrogenase: asd (LMD38_08125), LMD38_14695.
3) L-Aspartate 4-semialdehyde <=> L-Homoserine. L-Homoserine + NAD+ <=> L-Aspartate 4-semialdehyde + NADH + H+ (R01773, EC 1.1.1.3). Catalysed by homoserine dehydrogenase: LMD38_14050, LMD38_16745, LMD38_26830. Alternatively: L-Homoserine + NADP+ <=> L-Aspartate 4-semialdehyde + NADPH + H+ (R01775, EC 1.1.1.3). Catalysed by homoserine dehydrogenase: LMD38_14050, LMD38_16745, LMD38_26830.
4) L-Homoserine <=> O-Succinyl-L-homoserine. Succinyl-CoA + L-Homoserine <=> CoA + O-Succinyl-L-homoserine (R01777, EC 2.3.1.46). Catalysed by homoserine O-acetyltransferase/O-succinyltransferase: LMD38_03250; homoserine O-succinyltransferase/O-acetyltransferase: metA (LMD38_26825).
5) O-Succinyl-L-homoserine => L-Cystathionine. O-Succinyl-L-homoserine + L-Cysteine <=> L-Cystathionine + Succinate (R03260, EC 2.5.1.48). Catalysed by cystathionine gamma-synthase: metI (LMD38_05700).
6) From the product of step 3: L-Homoserine => O-Phospho-L-homoserine. ATP + L-Homoserine <=> ADP + O-Phospho-L-homoserine (R01771, EC 2.7.1.39). Catalysed by homoserine kinase: thrB (LMD38_16735).
7) O-Phospho-L-homoserine => L-Cystathionine. Reaction R13363.
8) L-Cystathionine => L-Homocysteine. L-Cystathionine + H2O <=> L-Homocysteine + Ammonia + Pyruvate (R01286, EC 4.4.1.13). Catalysed by cysteine-S-conjugate beta-lyase: metC (LMD38_05695); cysteine-S-conjugate beta-lyase: LMD38_02310.
9) L-Homocysteine => L-Methionine. 5-Methyltetrahydrofolate + L-Homocysteine <=> Tetrahydrofolate + L-Methionine (R00946, EC 2.1.1.13). Catalysed by 5-methyltetrahydrofolate--homocysteine methyltransferase: metH (LMD38_05710); methionine synthase / methylenetetrahydrofolate reductase (NADH): LMD38_05705. Alternatively: 5-Methyltetrahydropteroyltri-L-glutamate + L-Homocysteine <=> Tetrahydropteroyltri-L-glutamate + L-Methionine (R04405, EC 2.1.1.14). Catalysed by 5-methyltetrahydropteroyltriglutamate--homocysteine methyltransferase: metE (LMD38_07090).

Reaction sequence 3
1) L-Methionine => S-Adenosyl-L-methionine. Reaction R00177 (metK), as in step 1 of reaction sequence 1.
2) S-Adenosyl-L-methionine <=> S-Adenosyl-L-homocysteine (R10404, EC 2.1.1.-). Catalysed by putative AdoMet-dependent methyltransferase: LMD38_05130.
3) S-Adenosyl-L-homocysteine => S-Ribosyl-L-homocysteine. S-Adenosyl-L-homocysteine + H2O <=> S-Ribosyl-L-homocysteine + Adenine (R00194, EC 3.2.2.9). Catalysed by adenosylhomocysteine nucleosidase: mtnN, LMD38_10395, LMD38_12755.
4) S-Ribosyl-L-homocysteine => L-Homocysteine. S-Ribosyl-L-homocysteine <=> (S)-4,5-Dihydroxypentane-2,3-dione + L-Homocysteine (R01291, EC 4.4.1.21). Catalysed by S-ribosylhomocysteine lyase: luxS (LMD38_02905).
5) L-Homocysteine => L-Cystathionine. O-Acetyl-L-serine + L-Homocysteine <=> L-Cystathionine + Acetate (R10305, EC 2.5.1.134). Catalysed by cystathionine beta-synthase (O-acetyl-L-serine): LMD38_05140.
6) L-Cystathionine <=> L-Cysteine. L-Cystathionine + H2O <=> L-Cysteine + Ammonia + 2-Oxobutanoate (R01001, EC 4.4.1.1). Catalysed by cystathionine gamma-lyase / homocysteine desulfhydrase: LMD38_05145.

Reaction sequence 4
1) L-Serine <=> O-Acetyl-L-serine. L-Serine + Acetyl-CoA <=> O-Acetyl-L-serine + CoA (R00586, EC 2.3.1.30). Catalysed by serine O-acetyltransferase: cysE (LMD38_25715).
2) O-Acetyl-L-serine + Hydrogen sulfide => L-Cysteine. O-Acetyl-L-serine + Hydrogen sulfide <=> L-Cysteine + Acetate (R00897, EC 2.5.1.47). Catalysed by cysteine synthase: cysK (LMD38_17430), cysK (LMD38_25890).

Further reactions
- S-Adenosyl-L-methionine => S-Adenosyl-L-homocysteine. S-Adenosyl-L-methionine + DNA cytosine <=> S-Adenosyl-L-homocysteine + 5-Methylcytosine in DNA (R04858, EC 2.1.1.37). Catalysed by DNA (cytosine-5)-methyltransferase 1: LMD38_04470, dcm (LMD38_24215).
- L-Methionine => Methanethiol. L-Methionine + H2O <=> Methanethiol + Ammonia + 2-Oxobutanoate (R00654, EC 4.4.1.11). Catalysed by methionine-gamma-lyase: megL (LMD38_03635).
- Methanethiol => L-Methionine. O-Acetyl-L-homoserine + Methanethiol <=> L-Methionine + Acetate (R00651, EC 2.5.1.49). Catalysed by O-acetylhomoserine (thiol)-lyase: LMD38_26820.
- 4-Methylthio-2-oxobutanoic acid => L-Methionine. L-Methionine + H2O + Oxygen <=> 4-Methylthio-2-oxobutanoic acid + Ammonia + Hydrogen peroxide (R00648, EC 1.4.3.2). Catalysed by L-amino-acid oxidase: LMD38_16465, LMD38_17040.
- 5'-Methylthioadenosine => 5'-S-Methyl-5'-thioinosine. 5'-Methylthioadenosine + H2O <=> 5'-S-Methyl-5'-thioinosine + Ammonia (R09660, EC 3.5.4.31). Catalysed by 5-methylthioadenosine/S-adenosylhomocysteine deaminase: LMD38_17275.
- 1,2-Dihydroxy-5-(methylthio)pent-1-en-3-one => 3-(Methylthio)propanoate. 1,2-Dihydroxy-5-(methylthio)pent-1-en-3-one + Oxygen <=> 3-(Methylthio)propanoate + Formate + CO (R07363, EC 1.13.11.53). Catalysed by 1,2-dihydroxy-3-keto-5-methylthiopentene dioxygenase: LMD38_06890.
- S-Inosyl-L-homocysteine => S-Adenosyl-L-homocysteine. S-Adenosyl-L-homocysteine + H2O <=> S-Inosyl-L-homocysteine + Ammonia (R00193, EC 3.5.4.28). Catalysed by 5-methylthioadenosine/S-adenosylhomocysteine deaminase: LMD38_17275.
- L-Homoserine => O-Acetyl-L-homoserine. Acetyl-CoA + L-Homoserine <=> CoA + O-Acetyl-L-homoserine (R01776, EC 2.3.1.31). Catalysed by homoserine O-acetyltransferase/O-succinyltransferase: LMD38_03250; homoserine O-succinyltransferase/O-acetyltransferase: metA.
- O-Acetyl-L-homoserine => L-Homocysteine. O-Acetyl-L-homoserine + Hydrogen sulfide <=> L-Homocysteine + Acetate (R01287, EC 2.5.1.49). Catalysed by O-acetylhomoserine (thiol)-lyase: LMD38_26820.
- O-Acetyl-L-homoserine => L-Homocysteine. O-Acetyl-L-homoserine + Thiosulfate + Thioredoxin + H+ <=> L-Homocysteine + Sulfite + Thioredoxin disulfide + Acetate (R02026). Catalysed by cystathionine gamma-synthase: metI; O-acetylhomoserine (thiol)-lyase: LMD38_26820.
- O-Acetyl-L-homoserine => L-Cystathionine. O-Acetyl-L-homoserine + L-Cysteine <=> L-Cystathionine + Acetate (R03217, EC 2.5.1.48). Catalysed by cystathionine gamma-synthase: metI.
- O-Succinyl-L-homoserine => 2-Oxobutanoate. O-Succinyl-L-homoserine + H2O <=> 2-Oxobutanoate + Succinate + Ammonia (R00999, EC 2.5.1.48). Catalysed by cystathionine gamma-synthase: metI.
- 2-Oxobutanoate <=> (S)-2-Aminobutanoate. (S)-2-Aminobutanoate + 2-Oxoglutarate <=> 2-Oxobutanoate + L-Glutamate (R10991, EC 2.6.1.42). Catalysed by branched-chain amino acid aminotransferase: ilvE (LMD38_17370), ilvE (LMD38_19365).
- (S)-2-Aminobutanoate => gamma-L-Glutamyl-L-2-aminobutyrate. ATP + L-Glutamate + (S)-2-Aminobutanoate <=> ADP + Orthophosphate + gamma-L-Glutamyl-L-2-aminobutyrate (R10993, EC 6.3.2.2). Catalysed by glutamate---cysteine ligase: gshAB (LMD38_28095).
- O-Succinyl-L-homoserine => L-Homocysteine. O-Succinyl-L-homoserine + Hydrogen sulfide <=> L-Homocysteine + Succinate (R01288, EC 2.5.1.48). Catalysed by cystathionine gamma-synthase: metI.
- L-Cysteine <=> Pyruvate. L-Cysteine + H2O <=> Hydrogen sulfide + Pyruvate + Ammonia (R00782, EC 4.4.1.1, 4.4.1.13). Catalysed by cysteine-S-conjugate beta-lyase: metC; cysteine-S-conjugate beta-lyase: LMD38_02310; cystathionine gamma-lyase / homocysteine desulfhydrase: LMD38_05145.
- 3-Sulfino-L-alanine => 3-Sulfinylpyruvate. 3-Sulfino-L-alanine + 2-Oxoglutarate <=> 3-Sulfinylpyruvate + L-Glutamate (R02619, EC 2.6.1.1). Catalysed by aspartate aminotransferase: aspB (LMD38_18625).
- Mercaptopyruvate => 3-Mercaptolactate. 3-Mercaptolactate + NAD+ <=> Mercaptopyruvate + NADH + H+ (R03104, EC 1.1.1.27). Catalysed by L-lactate dehydrogenase: LMD38_01835, LMD38_02500, LMD38_17045.
- Mercaptopyruvate => Pyruvate. Mercaptopyruvate + Thioredoxin <=> Hydrogen sulfide + Pyruvate + Thioredoxin disulfide (R03105, EC 2.8.1.2). Catalysed by thiosulfate/3-mercaptopyruvate sulfurtransferase: LMD38_18480.
- L-Cysteine <=> Mercaptopyruvate. L-Cysteine + 2-Oxoglutarate <=> Mercaptopyruvate + Glutamate (R00896, EC 2.6.1.1). Catalysed by aspartate aminotransferase: aspB.
- L-Cysteate <=> 3-Sulfopyruvate. L-Cysteate + 2-Oxoglutarate <=> 3-Sulfopyruvate + L-Glutamate (R02433, EC 2.6.1.1). Catalysed by aspartate aminotransferase: aspB.
- L-Cysteine <=> D-Cysteine (R00903, EC 5.1.1.10). Catalysed by amino-acid racemase: LMD38_03140, LMD38_15625.
- D-Cysteine => Pyruvate. D-Cysteine + H2O <=> Hydrogen sulfide + Ammonia + Pyruvate (R01874, EC 4.4.1.15). Catalysed by D-cysteine desulfhydrase: LMD38_10975.
- L-Cystine => Thiocysteine. L-Cystine + H2O <=> Pyruvate + Ammonia + Thiocysteine (R02408, EC 4.4.1.1, 4.4.1.13). Catalysed by cysteine-S-conjugate beta-lyase: metC; cysteine-S-conjugate beta-lyase: LMD38_02310; cystathionine gamma-lyase / homocysteine desulfhydrase: LMD38_05145.
- L-Serine => Dehydroalanine. L-Serine <=> Dehydroalanine + H2O (R00590, EC 4.3.1.17). Catalysed by L-serine dehydratase: sdaAB (LMD38_06385), sdaAA (LMD38_06390).
- O-Phospho-L-serine <=> 3-Phosphonooxypyruvate. O-Phospho-L-serine + 2-Oxoglutarate <=> 3-Phosphonooxypyruvate + L-Glutamate (R04173, EC 2.6.1.52). Catalysed by phosphoserine aminotransferase: serC (LMD38_10845).
- 3-Phosphonooxypyruvate <=> 3-Phospho-D-glycerate. 3-Phospho-D-glycerate + NAD+ <=> 3-Phosphonooxypyruvate + NADH + H+ (R01513, EC 1.1.1.95). Catalysed by D-3-phosphoglycerate dehydrogenase / 2-oxoglutarate reductase: LMD38_10850.
- O-Phospho-L-serine => L-Cysteine. O-Phospho-L-serine + Hydrogen sulfide <=> L-Cysteine + Orthophosphate (R07274, EC 2.5.1.47). Catalysed by cysteine synthase: cysK.
- L-Methionine S-oxide => L-Methionine. L-Methionine + Thioredoxin disulfide + H2O <=> L-Methionine S-oxide + Thioredoxin (R02025, EC 1.8.4.14). Catalysed by L-methionine (R)-S-oxide reductase: LMD38_03640.
- (2R)-3-Sulfolactate <=> 3-Sulfopyruvate. (2R)-3-Sulfolactate + NAD+ <=> 3-Sulfopyruvate + NADH + H+ (R07136, EC 1.1.1.37). Catalysed by malate dehydrogenase: mdh (LMD38_03965).

The pathway described above: Cysteine and methionine metabolism - Bacillus pacificus
KEGG pathway bpac00270
Class: Metabolism > Amino acid metabolism

Modules complete in this genome
- Cysteine biosynthesis, serine => cysteine (M00021)
- Methionine salvage pathway (M00034)
- Methionine biosynthesis, aspartate => homoserine => methionine (M00017)
- Cysteine biosynthesis, methionine => cysteine (M00609)
